# Histidine metabolism - Pyrobaculum calidifontis
KEGG pathway pcl00340
Organism: Pyrobaculum calidifontis (Prokaryotes > Archaea > Thermoproteota > Pyrobaculum)
Derived from the reference map by orthology, which does not show that the pathway is active here.
Class: Metabolism > Amino acid metabolism

## Histidine biosynthesis, PRPP => histidine (module M00026, partly present)
Step 1: 5-Phospho-alpha-D-ribose 1-diphosphate <=> 1-(5-Phospho-D-ribosyl)-ATP. 1-(5-Phospho-D-ribosyl)-ATP + Diphosphate <=> ATP + 5-Phospho-alpha-D-ribose 1-diphosphate (R01071, EC 2.4.2.17). Catalysed by ATP phosphoribosyltransferase: Pcal_0134.
Step 2: 1-(5-Phospho-D-ribosyl)-ATP => Phosphoribosyl-AMP. 1-(5-Phospho-D-ribosyl)-ATP + H2O <=> Phosphoribosyl-AMP + Diphosphate (R04035, EC 3.6.1.31). Catalysed by phosphoribosyl-ATP pyrophosphohydrolase: Pcal_0135.
Step 3: Phosphoribosyl-AMP => 5-(5-Phospho-D-ribosylaminoformimino)-1-(5-phosphoribosyl)-imidazole-4-carboxamide. Phosphoribosyl-AMP + H2O <=> 5-(5-Phospho-D-ribosylaminoformimino)-1-(5-phosphoribosyl)-imidazole-4-carboxamide (R04037, EC 3.5.4.19). Catalysed by phosphoribosyl-AMP cyclohydrolase: Pcal_0131.
Step 4: 5-(5-Phospho-D-ribosylaminoformimino)-1-(5-phosphoribosyl)-imidazole-4-carboxamide <=> N-(5'-Phospho-D-1'-ribulosylformimino)-5-amino-1-(5''-phospho-D-ribosyl)-4-imidazolecarboxamide (R04640, EC 5.3.1.16). Catalysed by phosphoribosylformimino-5-aminoimidazole carboxamide ribotide isomerase: Pcal_0140.
Step 5: N-(5'-Phospho-D-1'-ribulosylformimino)-5-amino-1-(5''-phospho-D-ribosyl)-4-imidazolecarboxamide => D-erythro-1-(Imidazol-4-yl)glycerol 3-phosphate. N-(5'-Phospho-D-1'-ribulosylformimino)-5-amino-1-(5''-phospho-D-ribosyl)-4-imidazolecarboxamide + L-Glutamine <=> D-erythro-1-(Imidazol-4-yl)glycerol 3-phosphate + 1-(5'-Phosphoribosyl)-5-amino-4-imidazolecarboxamide + L-Glutamate (R04558, EC 4.3.2.10). Catalysed by imidazole glycerol-phosphate synthase subunit HisF: Pcal_0137; imidazole glycerol-phosphate synthase subunit HisH: Pcal_0130.
Step 6: D-erythro-1-(Imidazol-4-yl)glycerol 3-phosphate => 3-(Imidazol-4-yl)-2-oxopropyl phosphate. D-erythro-1-(Imidazol-4-yl)glycerol 3-phosphate <=> 3-(Imidazol-4-yl)-2-oxopropyl phosphate + H2O (R03457, EC 4.2.1.19). Catalysed by imidazoleglycerol-phosphate dehydratase: Pcal_0139.
Step 7: 3-(Imidazol-4-yl)-2-oxopropyl phosphate <=> L-Histidinol phosphate. L-Histidinol phosphate + 2-Oxoglutarate <=> 3-(Imidazol-4-yl)-2-oxopropyl phosphate + L-Glutamate (R03243, EC 2.6.1.9). Catalysed by histidinol-phosphate aminotransferase: Pcal_0089, Pcal_0133.
Step 8: L-Histidinol phosphate => L-Histidinol. Reaction R03013. No gene is listed for this step.
Step 9: L-Histidinol => L-Histidinal. L-Histidinol + NAD+ <=> L-Histidinal + NADH + H+ (R03012, EC 1.1.1.23). Catalysed by histidinol dehydrogenase: Pcal_0136.
Step 10: L-Histidinal => L-Histidine. L-Histidinal + H2O + NAD+ <=> L-Histidine + NADH + H+ (R01163, EC 1.1.1.23). Catalysed by histidinol dehydrogenase: Pcal_0136.
